Cysteine biosynthesis I

Organism: Capsella rubella
Source: Plant Reactome R-CRU-1119331; GO: L-cysteine biosynthetic process (GO:0019344)

Inferred computationally, by protein orthology, from the curated rice pathway; names of forms and residue numbers follow that pathway's proteins.

Parent pathway: Amino acid biosynthesis

Steps in order:

1. Serine O-acetyltransferase
Reaction: L-Ser + Ac-CoA => OAcSer + CoA-SH
Compartment: cytosol
Enzyme or catalyst: Carubv10026817m, L-serine O-acetyltransferase activity (EC 2.3.1.30)
Where:
  L-Ser = L-serine zwitterion
  Ac-CoA = acetyl-CoA(4-)
  OAcSer = O-acetyl-L-serine
  CoA-SH = coenzyme A(4-)
Followed by: step 2

2. Cysteine synthase
Reaction: OAcSer + H2S => L-Cys + CH3COO-
Compartment: cytosol
Enzyme or catalyst: Homologues of cysteine synthase (LOC_OS03G53650.1), cysteine synthase activity (EC 2.5.1.47)
Where:
  H2S = hydrosulfide
  L-Cys = L-cysteine zwitterion
  CH3COO- = acetic acid
  Homologues of cysteine synthase (LOC_OS03G53650.1) = any of Carubv10017296m, Carubv10025099m, Carubv10001344m, Carubv10005256m

Members (5): Carubv10001344m, Carubv10005256m, Carubv10017296m, Carubv10025099m, Carubv10026817m